Cysteine Metabolism in Mycoplasma fermentans M64
Subsystem of EMBL GEMs Mycoplasma fermentans M64, a genome-scale metabolic model of Mycoplasma fermentans M64. It holds 4 reactions and 2 genes.
The model file names no subsystems; reactions are grouped by the subsystem or pathway that their identifiers have in BiGG, VMH, KEGG or MetaCyc, so a group may be only a fragment of its pathway.

- Cys-Gly + H2O => L-Cysteine + Glycine in the cytosol. Alanyl aminopeptidase (cys-gly) (EC 3.4.13.18), encoded by WP_013354958.1.
- H2O + Adenosine 3',5'-bisphosphate => AMP + Phosphate in the cytosol. 3',5'-bisphosphate nucleotidase (EC 3.1.3.7), no gene assigned.
- ATP + GTP + H2O + Sulfate => Adenosine 5'-phosphosulfate + GDP + Phosphate + Diphosphate in the cytosol. Sulfate adenyltransferase (EC 2.7.7.4), encoded by WP_013526754.1.
- Adenosine 5'-phosphosulfate + ATP => ADP + H+ + 3'-Phosphoadenylyl sulfate in the cytosol. Adenylyl-sulfate kinase (EC 2.7.1.25), no gene assigned.